Organism: Syntrophomonas zehnderi OL-4. Proteins placed by automatic annotation (unreviewed entries).

Sub-pathway: CDP-diacylglycerol from sn-glycerol 3-phosphate
Step 3 of 3: phosphatidate cytidylyltransferase (EC 2.7.7.41). Genes: 1609 (A0A0E4C8R8)
  a 1,2-diacyl-sn-glycero-3-phosphate + CTP + H(+) = a CDP-1,2-diacyl-sn-glycerol + diphosphate [RHEA:16229]

Pathway: CDP-diacylglycerol biosynthesis (phospholipid metabolism) in Syntrophomonas zehnderi OL-4.
